Organism: Mus musculus (translated from human by orthology)
Modification: phosphorylation
Evidence: text mining, prediction, high-throughput screens or automatic expansion of pathway diagrams; not curated as such by hand; the effect may be indirect

Proteins and sites reported downstream:
1. Bad: Ser112 [REACH; PMID 23899906]
2. Bcl2l11: Ser65 [REACH; PMID 23977393]; Ser69 [REACH; PMID 23977393]
3. Fundc1: Ser13 [REACH; PMID 32442087]

Upstream protein: Bcl2l1
Protein name: Bcl-2-like protein 1